Pathway: Arginine and proline metabolism - Spirochaeta africana
KEGG pathway sfc00330
Organism: Spirochaeta africana (Prokaryotes > Bacteria > Spirochaetota > Spirochaeta)
Projected from a reference pathway through KEGG orthologs, so not all of it need apply to this organism.
Class: Metabolism > Amino acid metabolism

## Proline biosynthesis, glutamate => proline (module M00015, complete in this genome)
1) L-Glutamate => L-Glutamyl 5-phosphate. ATP + L-Glutamate <=> ADP + L-Glutamyl 5-phosphate (R00239, EC 2.7.2.11). Catalysed by glutamate 5-kinase: Spiaf_2050.
2) L-Glutamyl 5-phosphate => L-Glutamate 5-semialdehyde. L-Glutamate 5-semialdehyde + Orthophosphate + NADP+ <=> L-Glutamyl 5-phosphate + NADPH + H+ (R03313, EC 1.2.1.41). Catalysed by glutamate-5-semialdehyde dehydrogenase: Spiaf_2049.
3) L-Glutamate 5-semialdehyde <=> (S)-1-Pyrroline-5-carboxylate. L-Glutamate 5-semialdehyde <=> (S)-1-Pyrroline-5-carboxylate + H2O (R03314). Non-enzymatic.
4) (S)-1-Pyrroline-5-carboxylate <=> L-Proline. L-Proline + NADP+ <=> (S)-1-Pyrroline-5-carboxylate + NADPH + H+ (R01251, EC 1.5.1.2). Catalysed by pyrroline-5-carboxylate reductase: Spiaf_1828.

## Polyamine biosynthesis, arginine => agmatine => putrescine => spermidine (module M00133, partly present)
1) L-Arginine => Agmatine. L-Arginine <=> Agmatine + CO2 (R00566, EC 4.1.1.19). Catalysed by arginine decarboxylase: Spiaf_0649.
2) Agmatine => Putrescine. Reaction R01157. No gene is listed for this step.
3) New starting compound: S-Adenosyl-L-methionine => S-Adenosylmethioninamine. Reaction R00178. No gene is listed for this step.
4) S-Adenosylmethioninamine + Putrescine => Spermidine. S-Adenosylmethioninamine + Putrescine <=> 5'-Methylthioadenosine + Spermidine (R01920, EC 2.5.1.16). Catalysed by spermidine synthase: Spiaf_0897.

## Further reactions
* N4-Acetylaminobutanal => 4-Acetamidobutanoate. N4-Acetylaminobutanal + NAD+ + H2O <=> 4-Acetamidobutanoate + NADH + H+ (R05050, EC 1.2.1.3). Catalysed by aldehyde dehydrogenase (NAD+): Spiaf_2546.
* (S)-1-Pyrroline-5-carboxylate <=> L-Proline. L-Proline + NAD+ <=> (S)-1-Pyrroline-5-carboxylate + NADH + H+ (R01248, EC 1.5.1.2). Catalysed by pyrroline-5-carboxylate reductase: Spiaf_1828.
* Agmatine => N-Carbamoylputrescine. Agmatine + H2O <=> N-Carbamoylputrescine + Ammonia (R01416, EC 3.5.3.12). Catalysed by agmatine deiminase: Spiaf_0484.
* N-Carbamoylputrescine => Putrescine. N-Carbamoylputrescine + H2O <=> Putrescine + CO2 + Ammonia (R01152, EC 3.5.1.53). Catalysed by N-carbamoylputrescine amidase: Spiaf_0485.
* 4-Aminobutyraldehyde => 4-Aminobutanoate. 4-Aminobutyraldehyde + NADP+ + H2O <=> 4-Aminobutanoate + NADPH + H+ (R01986, EC 1.2.1.3). Catalysed by aldehyde dehydrogenase (NAD+): Spiaf_2546.
* 4-Aminobutyraldehyde => 4-Aminobutanoate. 4-Aminobutyraldehyde + NAD+ + H2O <=> 4-Aminobutanoate + NADH + H+ (R02549, EC 1.2.1.3). Catalysed by aldehyde dehydrogenase (NAD+): Spiaf_2546.
* Carboxyspermidine => Spermidine. Carboxyspermidine <=> Spermidine + CO2 (R09081, EC 4.1.1.96). Catalysed by carboxynorspermidine decarboxylase: Spiaf_0651.
* L-1-Pyrroline-3-hydroxy-5-carboxylate => Hydroxyproline. Hydroxyproline + NAD+ <=> L-1-Pyrroline-3-hydroxy-5-carboxylate + NADH + H+ (R03291, EC 1.5.1.2). Catalysed by pyrroline-5-carboxylate reductase: Spiaf_1828.
* L-1-Pyrroline-3-hydroxy-5-carboxylate => Hydroxyproline. Hydroxyproline + NADP+ <=> L-1-Pyrroline-3-hydroxy-5-carboxylate + NADPH + H+ (R03293, EC 1.5.1.2). Catalysed by pyrroline-5-carboxylate reductase: Spiaf_1828.
* Carboxynorspermidine => Norspermidine. Carboxynorspermidine <=> Norspermidine + CO2 (R09082, EC 4.1.1.96). Catalysed by carboxynorspermidine decarboxylase: Spiaf_0651.

## Modules complete in this genome
* Proline biosynthesis, glutamate => proline (M00015)
